MapMan bin: Chromatin organisation > post-translational histone modification > histone deacetylation > HD1 histone deacetylase family > class-I histone deacetylase activities
Species: Cenchrus purpureus
Database: MapMan bin assignment (PLAZA 5.0)
Identifier: 12.3.2.1.1
Parent bin: Chromatin organisation > post-translational histone modification > histone deacetylation > HD1 histone deacetylase family
Child terms with annotated genes: Chromatin organisation > post-translational histone modification > histone deacetylation > HD1 histone deacetylase family > class-I histone deacetylase activities > HDA9-PWR deacetylation complex (6); Chromatin organisation > post-translational histone modification > histone deacetylation > HD1 histone deacetylase family > class-I histone deacetylase activities > SNL-HDA19 histone deacetylase complex (16); Chromatin organisation > post-translational histone modification > histone deacetylation > HD1 histone deacetylase family > class-I histone deacetylase activities > histone deacetylase (HDA8) (14)

Chromatin organisation > post-translational histone modification > histone deacetylation > HD1 histone deacetylase family > class-I histone deacetylase activities > HDA9-PWR deacetylation complex (6):
- GWHGAORA004457
- GWHGAORA029770
- GWHGAORA039544
- GWHGAORA029752
- GWHGAORA061569
- GWHGAORA023109

Chromatin organisation > post-translational histone modification > histone deacetylation > HD1 histone deacetylase family > class-I histone deacetylase activities > SNL-HDA19 histone deacetylase complex (16):
- GWHGAORA002454
- GWHGAORA004129
- GWHGAORA015055
- GWHGAORA015834
- GWHGAORA016993
- GWHGAORA017032
- GWHGAORA017767
- GWHGAORA023417
- GWHGAORA029659
- GWHGAORA033282
- GWHGAORA039098
- GWHGAORA041026
- GWHGAORA041036
- GWHGAORA041702
- GWHGAORA056850
- GWHGAORA058094

Chromatin organisation > post-translational histone modification > histone deacetylation > HD1 histone deacetylase family > class-I histone deacetylase activities > histone deacetylase (HDA8) (14):
- GWHGAORA015862
- GWHGAORA002454
- GWHGAORA003132
- GWHGAORA043777
- GWHGAORA061569
- GWHGAORA052793
- GWHGAORA029659
- GWHGAORA058847
- GWHGAORA056850
- GWHGAORA038078
- GWHGAORA023109
- GWHGAORA015834
- GWHGAORA062288
- GWHGAORA032578
